Organism: Helianthus annuus

Inferred computationally, by protein orthology, from the curated rice pathway; names of forms and residue numbers follow that pathway's proteins.

Steps in order:

Step 1. Mannokinase
Man + ATP => Man6P + ADP
Location: cytosol
Enzyme or catalyst: Homologues of hexokinase 3 (LOC_OS01G71320), mannokinase activity (EC 2.7.1.7)
Where:
  Man = D-mannopyranose
  Man6P = D-mannopyranose 6-phosphate(2-)
  Homologues of hexokinase 3 (LOC_OS01G71320) = any of LOC110924102, LOC110898440
Next: step 2
Leads on, in another pathway, to: Conversion of M6P to M1P; Conversion of F6P to M6P

Step 2. mannose-6-phosphate->fructose-6-phosphate
Man6P => Fru(6)P
Location: cytosol
Where:
  Fru(6)P = beta-D-fructofuranose 6-phosphate(2-)
Follows, from another pathway: Conversion of G6P to F6P

Participating genes (2): LOC110898440, LOC110924102

Name of the pathway: Mannose degradation
Plant Reactome R-HAN-1119595; GO: mannose catabolic process (GO:0019309)

Parent pathway: Carbohydrate metabolism